One subsystem of EMBL GEMs Alteribacillus persepolensis DSM 21632, a genome-scale metabolic model of Alteribacillus persepolensis DSM 21632: 98 reactions and 12 genes.
The model file names no subsystems; reactions are grouped by the subsystem or pathway that their identifiers have in BiGG, VMH, KEGG or MetaCyc, so a group may be only a fragment of its pathway.

1. Acyl-(acyl carrier protein):phosphate acyltransferase (C12:0)
   Dodecanoyl-ACP (n-C12:0ACP) + H+ + Phosphate => Acyl carrier protein + Dodecanoly-phosphate (n-C12:0)  (cytosol)
   Genes: WP_091270315.1

2. Acyl-phosphate:glycerol-3-phosphate acyltransferase (C12:0)
   Dodecanoly-phosphate (n-C12:0) + Glycerol 3-phosphate => 1-dodecanoyl-sn-glycerol 3-phosphate + H+ + Phosphate  (cytosol)
   Genes: WP_091270928.1

3. 1-tetradecanoyl-sn-glycerol 3-phosphate O-acyltransferase (n-C12:0), EC 2.3.1.51
   1-dodecanoyl-sn-glycerol 3-phosphate + Dodecanoyl-ACP (n-C12:0ACP) => Acyl carrier protein + 1,2-didodecanoyl-sn-glycerol 3-phosphate  (cytosol)

4. CDP-diacylglycerol synthetase (n-C12:0), EC 2.7.7.41
   CTP + H+ + 1,2-didodecanoyl-sn-glycerol 3-phosphate => CDP-1,2-didodecanoylglycerol + Diphosphate  (cytosol)
   Genes: WP_091271892.1

5. Phosphatidylglycerol synthase (n-C12:0), EC 2.7.8.5
   CDP-1,2-didodecanoylglycerol + Glycerol 3-phosphate => CMP + H+ + Phosphatidylglycerophosphate (didodecanoyl, n-C12:0)  (cytosol)

6. Acyl-(acyl carrier protein):phosphate acyltransferase (C14:0)
   H+ + Myristoyl-ACP (n-C14:0ACP) + Phosphate => Acyl carrier protein + Tetradecanoyl-phosphate (n-C14:0)  (cytosol)
   Genes: WP_091270315.1

7. Acyl-phosphate:glycerol-3-phosphate acyltransferase (C14:0)
   Glycerol 3-phosphate + Tetradecanoyl-phosphate (n-C14:0) => 1-tetradecanoyl-sn-glycerol 3-phosphate + H+ + Phosphate  (cytosol)
   Genes: WP_091270928.1

8. 1-tetradecanoyl-sn-glycerol 3-phosphate O-acyltransferase (n-C14:0), EC 2.3.1.51
   1-tetradecanoyl-sn-glycerol 3-phosphate + Myristoyl-ACP (n-C14:0ACP) => Acyl carrier protein + 1,2-ditetradecanoyl-sn-glycerol 3-phosphate  (cytosol)

9. CDP-diacylglycerol synthetase (n-C14:0), EC 2.7.7.41
   CTP + H+ + 1,2-ditetradecanoyl-sn-glycerol 3-phosphate => CDP-1,2-ditetradecanoylglycerol + Diphosphate  (cytosol)
   Genes: WP_091271892.1

10. Phosphatidylglycerol synthase (n-C14:0)
   CDP-1,2-ditetradecanoylglycerol + Glycerol 3-phosphate => CMP + H+ + Phosphatidylglycerophosphate (ditetradecanoyl, n-C14:0)  (cytosol)

11. Acyl-(acyl carrier protein):phosphate acyltransferase (C14:1)
   H+ + Phosphate + Cis-tetradec-7-enoyl-[acyl-carrier protein] (n-C14:1) => Acyl carrier protein + Tetradecanoyl-phosphate (n-C14:1)  (cytosol)
   Genes: WP_091270315.1

12. Acyl-phosphate:glycerol-3-phosphate acyltransferase (C14:1)
   Glycerol 3-phosphate + Tetradecanoyl-phosphate (n-C14:1) => 1-tetradec-7-enoyl-sn-glycerol 3-phosphate + H+ + Phosphate  (cytosol)
   Genes: WP_091270928.1

13. 1-tetradec-7-enoyl-sn-glycerol 3-phosphate O-acyltransferase (n-C14:1), EC 2.3.1.51
   1-tetradec-7-enoyl-sn-glycerol 3-phosphate + Cis-tetradec-7-enoyl-[acyl-carrier protein] (n-C14:1) => Acyl carrier protein + 1,2-ditetradec-7-enoyl-sn-glycerol 3-phosphate  (cytosol)

14. Acyl-(acyl carrier protein):phosphate acyltransferase (C16:0)
   H+ + Palmitoyl-ACP (n-C16:0ACP) + Phosphate => Acyl carrier protein + Hexadecanoyl-phosphate (n-C16:0)  (cytosol)
   Genes: WP_091270315.1

15. Acyl-phosphate:glycerol-3-phosphate acyltransferase (C16:0)
   Glycerol 3-phosphate + Hexadecanoyl-phosphate (n-C16:0) => 1-hexadecanoyl-sn-glycerol 3-phosphate + H+ + Phosphate  (cytosol)
   Genes: WP_091270928.1

16. 1-hexadecanoyl-sn-glycerol 3-phosphate O-acyltransferase (n-C16:0), EC 2.3.1.51
   1-hexadecanoyl-sn-glycerol 3-phosphate + Palmitoyl-ACP (n-C16:0ACP) => Acyl carrier protein + 1,2-dihexadecanoyl-sn-glycerol 3-phosphate  (cytosol)
   Genes: WP_091270935.1

17. CDP-diacylglycerol synthetase (n-C16:0), EC 2.7.7.41
   CTP + H+ + 1,2-dihexadecanoyl-sn-glycerol 3-phosphate => CDP-1,2-dihexadecanoylglycerol + Diphosphate  (cytosol)
   Genes: WP_091271892.1

18. Phosphatidylserine syntase (n-C16:0), EC 2.7.8.8
   CDP-1,2-dihexadecanoylglycerol + L-Serine => CMP + H+ + Phosphatidylserine (dihexadecanoyl, n-C16:0)  (cytosol)

19. Phosphatidylserine decarboxylase (n-C16:0), EC 4.1.1.65
   H+ + Phosphatidylserine (dihexadecanoyl, n-C16:0) => CO2 + Phosphatidylethanolamine (dihexadecanoyl, n-C16:0)  (cytosol)

20. Acyl-(acyl carrier protein):phosphate acyltransferase (C16:1)
   H+ + Cis-hexadec-9-enoyl-[acyl-carrier protein] (n-C16:1) + Phosphate => Acyl carrier protein + Hexadecanoyl-phosphate (n-C16:1)  (cytosol)
   Genes: WP_091270315.1

21. Acyl-phosphate:glycerol-3-phosphate acyltransferase (C16:1)
   Glycerol 3-phosphate + Hexadecanoyl-phosphate (n-C16:1) => 1-hexadec-9-enoyl-sn-glycerol 3-phosphate + H+ + Phosphate  (cytosol)
   Genes: WP_091270928.1

22. 1-hexadec-7-enoyl-sn-glycerol 3-phosphate O-acyltransferase (n-C16:1), EC 2.3.1.51
   1-hexadec-9-enoyl-sn-glycerol 3-phosphate + Cis-hexadec-9-enoyl-[acyl-carrier protein] (n-C16:1) => Acyl carrier protein + 1,2-dihexadec-9-enoyl-sn-glycerol 3-phosphate  (cytosol)
   Genes: WP_091270935.1

23. CDP-diacylglycerol synthetase (n-C16:1), EC 2.7.7.41
   CTP + H+ + 1,2-dihexadec-9-enoyl-sn-glycerol 3-phosphate => CDP-1,2-dihexadec-9-enoylglycerol + Diphosphate  (cytosol)
   Genes: WP_091271892.1

24. Phosphatidylglycerol synthase (n-C16:1), EC 2.7.8.5
   CDP-1,2-dihexadec-9-enoylglycerol + Glycerol 3-phosphate => CMP + H+ + Phosphatidylglycerophosphate (dihexadec-9-enoyl, n-C16:1)  (cytosol)

25. Acyl-(acyl carrier protein):phosphate acyltransferase (C18:0)
   H+ + Octadecanoyl-ACP (n-C18:0ACP) + Phosphate => Acyl carrier protein + Octadecanoyl-phosphate (n-C18:0)  (cytosol)
   Genes: WP_091270315.1

26. Acyl-phosphate:glycerol-3-phosphate acyltransferase (C18:0)
   Glycerol 3-phosphate + Octadecanoyl-phosphate (n-C18:0) => 1-octadecanoyl-sn-glycerol 3-phosphate + H+ + Phosphate  (cytosol)
   Genes: WP_091270928.1

27. 1-octadecanoyl-sn-glycerol 3-phosphate O-acyltransferase (n-C18:0), EC 2.3.1.51
   1-octadecanoyl-sn-glycerol 3-phosphate + Octadecanoyl-ACP (n-C18:0ACP) => Acyl carrier protein + 1,2-dioctadecanoyl-sn-glycerol 3-phosphate  (cytosol)
   Genes: WP_091270935.1

28. CDP-diacylglycerol synthetase (n-C18:0), EC 2.7.7.41
   CTP + H+ + 1,2-dioctadecanoyl-sn-glycerol 3-phosphate => CDP-1,2-dioctadecanoylglycerol + Diphosphate  (cytosol)
   Genes: WP_091271892.1

29. Phosphatidylglycerol synthase (n-C18:0), EC 2.7.8.5
   CDP-1,2-dioctadecanoylglycerol + Glycerol 3-phosphate => CMP + H+ + Phosphatidylglycerophosphate (dioctadecanoyl, n-C18:0)  (cytosol)

30. Acylphosphatase (C18:0)
   H2O + Octadecanoyl-phosphate (n-C18:0) => 2 H+ + Octadecanoate (n-C18:0) + Phosphate  (cytosol)

31. 2-acyl-glycerophospho-glycerol acyltransferase (n-C18:0)
   2-Acyl-sn-glycero-3-phosphoglycerol (n-C18:0) + ATP + Octadecanoate (n-C18:0) => AMP + Phosphatidylglycerol (dioctadecanoyl, n-C18:0) + Diphosphate  (cytosol)
   Genes: WP_091273099.1

32. Acyl-(acyl carrier protein):phosphate acyltransferase (C18:1)
   H+ + Cis-octadec-11-enoyl-[acyl-carrier protein] (n-C18:1) + Phosphate => Acyl carrier protein + Octadecanoyl-phosphate (n-C18:1)  (cytosol)
   Genes: WP_091270315.1

33. Acyl-phosphate:glycerol-3-phosphate acyltransferase (C18:1)
   Glycerol 3-phosphate + Octadecanoyl-phosphate (n-C18:1) => 1-octadec-11-enoyl-sn-glycerol 3-phosphate + H+ + Phosphate  (cytosol)
   Genes: WP_091270928.1

34. 1-octadec-7-enoyl-sn-glycerol 3-phosphate O-acyltransferase (n-C18:1), EC 2.3.1.51
   1-octadec-11-enoyl-sn-glycerol 3-phosphate + Cis-octadec-11-enoyl-[acyl-carrier protein] (n-C18:1) => Acyl carrier protein + 1,2-dioctadec-11-enoyl-sn-glycerol 3-phosphate  (cytosol)
   Genes: WP_091270935.1

35. CDP-diacylglycerol synthetase (n-C18:1), EC 2.7.7.41
   CTP + H+ + 1,2-dioctadec-11-enoyl-sn-glycerol 3-phosphate => CDP-1,2-dioctadec-11-enoylglycerol + Diphosphate  (cytosol)
   Genes: WP_091271892.1

36. Phosphatidylglycerol synthase (n-C18:1), EC 2.7.8.5
   CDP-1,2-dioctadec-11-enoylglycerol + Glycerol 3-phosphate => CMP + H+ + Phosphatidylglycerophosphate (dioctadec-11-enoyl, n-C18:1)  (cytosol)

37. Acylphosphatase (C18:1)
   H2O + Octadecanoyl-phosphate (n-C18:1) => 2 H+ + Octadecenoate (n-C18:1) + Phosphate  (cytosol)

38. 2-acyl-glycerophospho-ethanolamine acyltransferase (n-C18:1)
   2-Acyl-sn-glycero-3-phosphoethanolamine (n-C18:1) + ATP + Octadecenoate (n-C18:1) => AMP + Phosphatidylethanolamine (dioctadec-11-enoyl, n-C18:1) + Diphosphate  (cytosol)
   Genes: WP_091273099.1

39. 2-acyl-glycerophospho-glycerol acyltransferase (n-C18:1)
   2-Acyl-sn-glycero-3-phosphoglycerol (n-C18:1) + ATP + Octadecenoate (n-C18:1) => AMP + Phosphatidylglycerol (dioctadec-11-enoyl, n-C18:1) + Diphosphate  (cytosol)
   Genes: WP_091273099.1

40. Lysophospholipase L2 (2-acylglycerophosphotidate, n-C12:0), EC 3.1.1.5
   2-dodecanoyl-sn-glycerol 3-phosphate + H2O => Dodecanoate (n-C12:0) + Glycerol 3-phosphate + 2 H+  (cytosol)

41. 2-acyl-glycerophospho-ethanolamine acyltransferase (n-C12:0)
   2-Acyl-sn-glycero-3-phosphoethanolamine (n-C12:0) + ATP + Dodecanoate (n-C12:0) => AMP + Phosphatidylethanolamine (didodecanoyl, n-C12:0) + Diphosphate  (cytosol)
   Genes: WP_091273099.1

42. 2-acyl-glycerophospho-glycerol acyltransferase (n-C12:0)
   2-Acyl-sn-glycero-3-phosphoglycerol (n-C12:0) + ATP + Dodecanoate (n-C12:0) => AMP + Phosphatidylglycerol (didodecanoyl, n-C12:0) + Diphosphate  (cytosol)
   Genes: WP_091273099.1

43. Glycerol-3-phosphate acyltransferase (C12:0), EC 2.3.1.15
   Dodecanoyl-ACP (n-C12:0ACP) + Glycerol 3-phosphate => 1-dodecanoyl-sn-glycerol 3-phosphate + Acyl carrier protein  (cytosol)
   Genes: WP_091270315.1

44. Glycerol-3-phosphate acyltransferase (C14:0), EC 2.3.1.15
   Glycerol 3-phosphate + Myristoyl-ACP (n-C14:0ACP) => 1-tetradecanoyl-sn-glycerol 3-phosphate + Acyl carrier protein  (cytosol)
   Genes: WP_091270315.1

45. Glycerol-3-phosphate acyltransferase (C16:0), EC 2.3.1.15
   Glycerol 3-phosphate + Palmitoyl-ACP (n-C16:0ACP) => 1-hexadecanoyl-sn-glycerol 3-phosphate + Acyl carrier protein  (cytosol)
   Genes: WP_091270315.1 or WP_091270928.1

46. Glycerol-3-phosphate acyltransferase (C16:1), EC 2.3.1.15
   Glycerol 3-phosphate + Cis-hexadec-9-enoyl-[acyl-carrier protein] (n-C16:1) => 1-hexadec-9-enoyl-sn-glycerol 3-phosphate + Acyl carrier protein  (cytosol)
   Genes: WP_091270315.1 or WP_091270928.1

47. Glycerol-3-phosphate acyltransferase (C18:0), EC 2.3.1.15
   Glycerol 3-phosphate + Octadecanoyl-ACP (n-C18:0ACP) => 1-octadecanoyl-sn-glycerol 3-phosphate + Acyl carrier protein  (cytosol)
   Genes: WP_091270315.1 or WP_091270928.1

48. Glycerol-3-phosphate acyltransferase (C18:1), EC 2.3.1.15
   Glycerol 3-phosphate + Cis-octadec-11-enoyl-[acyl-carrier protein] (n-C18:1) => 1-octadec-11-enoyl-sn-glycerol 3-phosphate + Acyl carrier protein  (cytosol)
   Genes: WP_091270315.1 or WP_091270928.1

49. Glycerol-3-phosphate dehydrogenase (NAD), EC 1.1.1.94
   Glycerol 3-phosphate + NAD+ <=> Dihydroxyacetone phosphate + H+ + NADH  (cytosol)
   Genes: WP_091270926.1 or WP_091276584.1

50. Glycerol 3 phosphate dehydrogenase  menaquinone 7
   Glycerol 3-phosphate + Menaquinone 7 => Dihydroxyacetone phosphate + Menaquinol 7  (cytosol)
   Genes: WP_091276589.1

51. Lysophospholipase L2 (2-acylglycerophosphotidate, n-C14:0), EC 3.1.1.5
   2-tetradecanoyl-sn-glycerol 3-phosphate + H2O => Glycerol 3-phosphate + 2 H+ + Tetradecanoate (n-C14:0)  (cytosol)

52. 2-acyl-glycerophospho-ethanolamine acyltransferase (n-C14:0)
   2-Acyl-sn-glycero-3-phosphoethanolamine (n-C14:0) + ATP + Tetradecanoate (n-C14:0) => AMP + Phosphatidylethanolamine (ditetradecanoyl, n-C14:0) + Diphosphate  (cytosol)
   Genes: WP_091273099.1

53. 2-acyl-glycerophospho-glycerol acyltransferase (n-C14:0)
   2-Acyl-sn-glycero-3-phosphoglycerol (n-C14:0) + ATP + Tetradecanoate (n-C14:0) => AMP + Phosphatidylglycerol (ditetradecanoyl, n-C14:0) + Diphosphate  (cytosol)
   Genes: WP_091273099.1

54. Lysophospholipase L2 (2-acylglycerophosphotidate, n-C14:1), EC 3.1.1.5
   2-tetradec-7-enoyl-sn-glycerol 3-phosphate + H2O => Glycerol 3-phosphate + 2 H+ + Tetradecenoate (n-C14:1)  (cytosol)

55. 2-acyl-glycerophospho-ethanolamine acyltransferase (n-C14:1)
   2-Acyl-sn-glycero-3-phosphoethanolamine (n-C14:1) + ATP + Tetradecenoate (n-C14:1) => AMP + Phosphatidylethanolamine (ditetradec-7-enoyl, n-C14:1) + Diphosphate  (cytosol)
   Genes: WP_091273099.1

56. 2-acyl-glycerophospho-glycerol acyltransferase (n-C14:1)
   2-Acyl-sn-glycero-3-phosphoglycerol (n-C14:1) + ATP + Tetradecenoate (n-C14:1) => AMP + Phosphatidylglycerol (ditetradec-7-enoyl, n-C14:1) + Diphosphate  (cytosol)
   Genes: WP_091273099.1

57. Lysophospholipase L2 (2-acylglycerophosphotidate, n-C16:0), EC 3.1.1.5
   2-hexadecanoyl-sn-glycerol 3-phosphate + H2O => Glycerol 3-phosphate + 2 H+ + Hexadecanoate (n-C16:0)  (cytosol)

58. 2-acyl-glycerophospho-ethanolamine acyltransferase (n-C16:0), EC 2.3.1.40
   2-Acyl-sn-glycero-3-phosphoethanolamine (n-C16:0) + ATP + Hexadecanoate (n-C16:0) => AMP + Phosphatidylethanolamine (dihexadecanoyl, n-C16:0) + Diphosphate  (cytosol)
   Genes: WP_091273099.1

59. 2-acyl-glycerophospho-glycerol acyltransferase (n-C16:0)
   2-Acyl-sn-glycero-3-phosphoglycerol (n-C16:0) + ATP + Hexadecanoate (n-C16:0) => AMP + Phosphatidylglycerol (dihexadecanoyl, n-C16:0) + Diphosphate  (cytosol)
   Genes: WP_091273099.1

60. Lysophospholipase L2 (2-acylglycerophosphotidate, n-C16:1)
   2-hexadec-9-enoyl-sn-glycerol 3-phosphate + H2O => Glycerol 3-phosphate + 2 H+ + Hexadecenoate (n-C16:1)  (cytosol)

61. 2-acyl-glycerophospho-ethanolamine acyltransferase (n-C16:1)
   2-Acyl-sn-glycero-3-phosphoethanolamine (n-C16:1) + ATP + Hexadecenoate (n-C16:1) => AMP + Phosphatidylethanolamine (dihexadec-9enoyl, n-C16:1) + Diphosphate  (cytosol)
   Genes: WP_091273099.1

62. 2-acyl-glycerophospho-glycerol acyltransferase (n-C16:1)
   2-Acyl-sn-glycero-3-phosphoglycerol (n-C16:1) + ATP + Hexadecenoate (n-C16:1) => AMP + Phosphatidylglycerol (dihexadec-9-enoyl, n-C16:1) + Diphosphate  (cytosol)
   Genes: WP_091273099.1

63. Lysophospholipase L2 (2-acylglycerophosphotidate, n-C18:0), EC 3.1.1.5
   2-octadecanoyl-sn-glycerol 3-phosphate + H2O => Glycerol 3-phosphate + 2 H+ + Octadecanoate (n-C18:0)  (cytosol)

64. Lysophospholipase L2 (2-acylglycerophosphotidate, n-C18:1)
   2-octadec-11-enoyl-sn-glycerol 3-phosphate + H2O => Glycerol 3-phosphate + 2 H+ + Octadecenoate (n-C18:1)  (cytosol)

65. Lysophospholipase L2 (2-acylglycerophosphoethanolamine, n-C16:0), EC 3.1.1.5
   2-Acyl-sn-glycero-3-phosphoethanolamine (n-C16:0) + H2O => Sn-Glycero-3-phosphoethanolamine + H+ + Hexadecanoate (n-C16:0)  (cytosol)
   Genes: WP_091273061.1

66. Glycerophosphodiester phosphodiesterase (Glycerophosphoethanolamine), EC 3.1.4.46
   Sn-Glycero-3-phosphoethanolamine + H2O => Ethanolamine + Glycerol 3-phosphate + H+  (cytosol)
   Genes: WP_091272963.1 or WP_091273233.1 or WP_091276954.1

67. Lysophospholipase L2 (2-acylglycerophosphoglycerol, n-C12:0)
   2-Acyl-sn-glycero-3-phosphoglycerol (n-C12:0) + H2O => Dodecanoate (n-C12:0) + Glycerophosphoglycerol + H+  (cytosol)

68. Glycerophosphodiester phosphodiesterase (Glycerophosphoglycerol), EC 3.1.4.46
   Glycerophosphoglycerol + H2O => Glycerol + Glycerol 3-phosphate + H+  (cytosol)
   Genes: WP_091273233.1 or WP_091276954.1

69. Lysophospholipase L2 (2-acylglycerophosphoglycerol, n-C14:0)
   2-Acyl-sn-glycero-3-phosphoglycerol (n-C14:0) + H2O => Glycerophosphoglycerol + H+ + Tetradecanoate (n-C14:0)  (cytosol)

70. Lysophospholipase L2 (2-acylglycerophosphoglycerol, n-C16:1)
   2-Acyl-sn-glycero-3-phosphoglycerol (n-C16:1) + H2O => Glycerophosphoglycerol + H+ + Hexadecenoate (n-C16:1)  (cytosol)

71. Lysophospholipase L2 (2-acylglycerophosphoglycerol, n-C18:0)
   2-Acyl-sn-glycero-3-phosphoglycerol (n-C18:0) + H2O => Glycerophosphoglycerol + H+ + Octadecanoate (n-C18:0)  (cytosol)

72. Phosphatidylglycerol phosphate phosphatase (periplasm, n-C14:0), EC 3.1.3.27
   H2O + Phosphatidylglycerophosphate (didodecanoyl, n-C12:0) => Phosphatidylglycerol (didodecanoyl, n-C12:0) + Phosphate  (periplasm)

73. Phospholipase A1 (phosphatidylglycerol, n-C12:0) (periplasm)
   H2O + Phosphatidylglycerol (didodecanoyl, n-C12:0) => 2-Acyl-sn-glycero-3-phosphoglycerol (n-C12:0) + Dodecanoate (n-C12:0) + H+  (periplasm)

74. Phosphatidylglycerol phosphate phosphatase (periplasm, n-C14:0)
   H2O + Phosphatidylglycerophosphate (ditetradecanoyl, n-C14:0) => Phosphatidylglycerol (ditetradecanoyl, n-C14:0) + Phosphate  (periplasm)

75. Phospholipase A1 (phosphatidylglycerol, n-C14:0) (periplasm)
   H2O + Phosphatidylglycerol (ditetradecanoyl, n-C14:0) => 2-Acyl-sn-glycero-3-phosphoglycerol (n-C14:0) + H+ + Tetradecanoate (n-C14:0)  (periplasm)

76. Phosphatidylglycerol phosphate phosphatase (periplasm, n-C16:1), EC 3.1.3.27
   H2O + Phosphatidylglycerophosphate (dihexadec-9-enoyl, n-C16:1) => Phosphatidylglycerol (dihexadec-9-enoyl, n-C16:1) + Phosphate  (periplasm)

77. Phospholipase A1 (phosphatidylglycerol, n-C16:1) (periplasm)
   H2O + Phosphatidylglycerol (dihexadec-9-enoyl, n-C16:1) => 2-Acyl-sn-glycero-3-phosphoglycerol (n-C16:1) + H+ + Hexadecenoate (n-C16:1)  (periplasm)

78. Phosphatidylglycerol phosphate phosphatase (periplasm, n-C18:0), EC 3.1.3.27
   H2O + Phosphatidylglycerophosphate (dioctadecanoyl, n-C18:0) => Phosphatidylglycerol (dioctadecanoyl, n-C18:0) + Phosphate  (periplasm)

79. Phospholipase A1 (phosphatidylglycerol, n-C18:0) (periplasm)
   H2O + Phosphatidylglycerol (dioctadecanoyl, n-C18:0) => 2-Acyl-sn-glycero-3-phosphoglycerol (n-C18:0) + H+ + Octadecanoate (n-C18:0)  (periplasm)

80. Phosphatidylglycerol phosphate phosphatase (periplasm, n-C18:1), EC 3.1.3.27
   H2O + Phosphatidylglycerophosphate (dioctadec-11-enoyl, n-C18:1) => Phosphatidylglycerol (dioctadec-11-enoyl, n-C18:1) + Phosphate  (periplasm)

81. Phospholipase A1 (phosphatidylglycerol, n-C18:1) (periplasm)
   H2O + Phosphatidylglycerol (dioctadec-11-enoyl, n-C18:1) => 2-Acyl-sn-glycero-3-phosphoglycerol (n-C18:1) + H+ + Octadecenoate (n-C18:1)  (periplasm)

82. Phospholipase A2 (phosphatidylglycerol, n-C18:1) (periplasm)
   H2O + Phosphatidylglycerol (dioctadec-11-enoyl, n-C18:1) => 1-Acyl-sn-glycero-3-phosphoglycerol (n-C18:1) + H+ + Octadecenoate (n-C18:1)  (periplasm)

83. Lysophospholipase L1 (2-acylglycerophosphoglycerol, n-C18:1) (periplasm)
   1-Acyl-sn-glycero-3-phosphoglycerol (n-C18:1) + H2O => Glycerophosphoglycerol + H+ + Octadecenoate (n-C18:1)  (periplasm)

84. Phospholipase A1 (phosphatidate, n-C12:0) (periplasm), EC 3.1.1.32
   H2O + 1,2-didodecanoyl-sn-glycerol 3-phosphate => 2-dodecanoyl-sn-glycerol 3-phosphate + Dodecanoate (n-C12:0)  (periplasm)

85. Phospholipase A1 (phosphatidate, n-C14:0) (periplasm), EC 3.1.1.32
   H2O + 1,2-ditetradecanoyl-sn-glycerol 3-phosphate => 2-tetradecanoyl-sn-glycerol 3-phosphate + Tetradecanoate (n-C14:0)  (periplasm)

86. Phospholipase A1 (phosphatidate, n-C14:1) (periplasm), EC 3.1.1.32
   H2O + 1,2-ditetradec-7-enoyl-sn-glycerol 3-phosphate => 2-tetradec-7-enoyl-sn-glycerol 3-phosphate + Tetradecenoate (n-C14:1)  (periplasm)

87. Phospholipase A1 (phosphatidate, n-C16:0) (periplasm), EC 3.1.1.32
   H2O + 1,2-dihexadecanoyl-sn-glycerol 3-phosphate => 2-hexadecanoyl-sn-glycerol 3-phosphate + Hexadecanoate (n-C16:0)  (periplasm)

88. Phospholipase A1 (phosphatidate, n-C16:1) (periplasm)
   H2O + 1,2-dihexadec-9-enoyl-sn-glycerol 3-phosphate => 2-hexadec-9-enoyl-sn-glycerol 3-phosphate + Hexadecenoate (n-C16:1)  (periplasm)

89. Phospholipase A1 (phosphatidate, n-C18:0) (periplasm), EC 3.1.1.32
   H2O + 1,2-dioctadecanoyl-sn-glycerol 3-phosphate => 2-octadecanoyl-sn-glycerol 3-phosphate + Octadecanoate (n-C18:0)  (periplasm)

90. Phospholipase A1 (phosphatidate, n-C18:1) (periplasm)
   H2O + 1,2-dioctadec-11-enoyl-sn-glycerol 3-phosphate => 2-octadec-11-enoyl-sn-glycerol 3-phosphate + Octadecenoate (n-C18:1)  (periplasm)

91. Phospholipase A1 (phosphatidylethanolamine, n-C12:0) (periplasm)
   H2O + Phosphatidylethanolamine (didodecanoyl, n-C12:0) => 2-Acyl-sn-glycero-3-phosphoethanolamine (n-C12:0) + Dodecanoate (n-C12:0) + H+  (periplasm)

92. Phospholipase A1 (phosphatidylethanolamine, n-C14:0) (periplasm)
   H2O + Phosphatidylethanolamine (ditetradecanoyl, n-C14:0) => 2-Acyl-sn-glycero-3-phosphoethanolamine (n-C14:0) + H+ + Tetradecanoate (n-C14:0)  (periplasm)

93. Phospholipase A1 (phosphatidylethanolamine, n-C14:1) (periplasm)
   H2O + Phosphatidylethanolamine (ditetradec-7-enoyl, n-C14:1) => 2-Acyl-sn-glycero-3-phosphoethanolamine (n-C14:1) + H+ + Tetradecenoate (n-C14:1)  (periplasm)

94. Phospholipase A1 (phosphatidylethanolamine, n-C16:0) (periplasm), EC 3.1.1.32
   H2O + Phosphatidylethanolamine (dihexadecanoyl, n-C16:0) => 2-Acyl-sn-glycero-3-phosphoethanolamine (n-C16:0) + H+ + Hexadecanoate (n-C16:0)  (periplasm)

95. Phospholipase A1 (phosphatidylethanolamine, n-C16:1) (periplasm)
   H2O + Phosphatidylethanolamine (dihexadec-9enoyl, n-C16:1) => 2-Acyl-sn-glycero-3-phosphoethanolamine (n-C16:1) + H+ + Hexadecenoate (n-C16:1)  (periplasm)

96. Phospholipase A1 (phosphatidylethanolamine, n-C18:1) (periplasm)
   H2O + Phosphatidylethanolamine (dioctadec-11-enoyl, n-C18:1) => 2-Acyl-sn-glycero-3-phosphoethanolamine (n-C18:1) + H+ + Octadecenoate (n-C18:1)  (periplasm)

97. Phospholipase A1 (phosphatidylglycerol, n-C14:1) (periplasm)
   H2O + Phosphatidylglycerol (ditetradec-7-enoyl, n-C14:1) => 2-Acyl-sn-glycero-3-phosphoglycerol (n-C14:1) + H+ + Tetradecenoate (n-C14:1)  (periplasm)

98. Phospholipase A1 (phosphatidylglycerol, n-C16:0) (periplasm)
   H2O + Phosphatidylglycerol (dihexadecanoyl, n-C16:0) => 2-Acyl-sn-glycero-3-phosphoglycerol (n-C16:0) + H+ + Hexadecanoate (n-C16:0)  (periplasm)

Genes: WP_091273099.1, WP_091270315.1, WP_091270935.1, WP_091270928.1, WP_091271892.1, WP_091270926.1, WP_091276584.1, WP_091276589.1, WP_091272963.1, WP_091273233.1, WP_091276954.1, WP_091273061.1

Subsystem: Glycerophospholipid metabolism